# HL.SW.v1.0.G029945 targets

Organism: Humulus lupulus
Source: PlantRegMap
Method: promoter scan with the factor's binding motif, no further support

Genes with the motif in their promoter (366):
HL.SW.v1.0.G000257, HL.SW.v1.0.G000288, HL.SW.v1.0.G000299, HL.SW.v1.0.G000347, HL.SW.v1.0.G000483, HL.SW.v1.0.G000566, HL.SW.v1.0.G000930, HL.SW.v1.0.G001008, HL.SW.v1.0.G001079, HL.SW.v1.0.G001089, HL.SW.v1.0.G001192, HL.SW.v1.0.G001257, HL.SW.v1.0.G001301, HL.SW.v1.0.G001323, HL.SW.v1.0.G001410, HL.SW.v1.0.G001420, HL.SW.v1.0.G001456, HL.SW.v1.0.G001689, HL.SW.v1.0.G001745, HL.SW.v1.0.G001830, HL.SW.v1.0.G001903, HL.SW.v1.0.G002201, HL.SW.v1.0.G002244, HL.SW.v1.0.G002523, HL.SW.v1.0.G002695,
HL.SW.v1.0.G003239, HL.SW.v1.0.G003246, HL.SW.v1.0.G003287, HL.SW.v1.0.G003483, HL.SW.v1.0.G003514, HL.SW.v1.0.G003685, HL.SW.v1.0.G003692, HL.SW.v1.0.G003693, HL.SW.v1.0.G003694, HL.SW.v1.0.G003754, HL.SW.v1.0.G003950, HL.SW.v1.0.G004027, HL.SW.v1.0.G004265, HL.SW.v1.0.G004375, HL.SW.v1.0.G004381, HL.SW.v1.0.G004552, HL.SW.v1.0.G004771, HL.SW.v1.0.G004888, HL.SW.v1.0.G005234, HL.SW.v1.0.G005305, HL.SW.v1.0.G005543, HL.SW.v1.0.G005686, HL.SW.v1.0.G006067, HL.SW.v1.0.G006208, HL.SW.v1.0.G006451,
HL.SW.v1.0.G006530, HL.SW.v1.0.G006569, HL.SW.v1.0.G006666, HL.SW.v1.0.G006674, HL.SW.v1.0.G006785, HL.SW.v1.0.G006798, HL.SW.v1.0.G007072, HL.SW.v1.0.G007434, HL.SW.v1.0.G007642, HL.SW.v1.0.G007655, HL.SW.v1.0.G008057, HL.SW.v1.0.G008177, HL.SW.v1.0.G008196, HL.SW.v1.0.G008280, HL.SW.v1.0.G008418, HL.SW.v1.0.G008433, HL.SW.v1.0.G008635, HL.SW.v1.0.G008653, HL.SW.v1.0.G008834, HL.SW.v1.0.G008942, HL.SW.v1.0.G008973, HL.SW.v1.0.G009024, HL.SW.v1.0.G009084, HL.SW.v1.0.G009156, HL.SW.v1.0.G009184,
HL.SW.v1.0.G009185, HL.SW.v1.0.G009342, HL.SW.v1.0.G009345, HL.SW.v1.0.G009382, HL.SW.v1.0.G009420, HL.SW.v1.0.G009861, HL.SW.v1.0.G009865, HL.SW.v1.0.G009891, HL.SW.v1.0.G010137, HL.SW.v1.0.G010371, HL.SW.v1.0.G010511, HL.SW.v1.0.G010558, HL.SW.v1.0.G010671, HL.SW.v1.0.G010809, HL.SW.v1.0.G010968, HL.SW.v1.0.G011111, HL.SW.v1.0.G011196, HL.SW.v1.0.G011231, HL.SW.v1.0.G011350, HL.SW.v1.0.G011561, HL.SW.v1.0.G011723, HL.SW.v1.0.G011887, HL.SW.v1.0.G011947, HL.SW.v1.0.G012119, HL.SW.v1.0.G012230,
HL.SW.v1.0.G012325, HL.SW.v1.0.G012372, HL.SW.v1.0.G012766, HL.SW.v1.0.G012821, HL.SW.v1.0.G012855, HL.SW.v1.0.G013072, HL.SW.v1.0.G013107, HL.SW.v1.0.G013230, HL.SW.v1.0.G013442, HL.SW.v1.0.G013550, HL.SW.v1.0.G013646, HL.SW.v1.0.G014422, HL.SW.v1.0.G014658, HL.SW.v1.0.G014676, HL.SW.v1.0.G014684, HL.SW.v1.0.G014731, HL.SW.v1.0.G014778, HL.SW.v1.0.G014779, HL.SW.v1.0.G014931, HL.SW.v1.0.G014998, HL.SW.v1.0.G015028, HL.SW.v1.0.G015161, HL.SW.v1.0.G015315, HL.SW.v1.0.G015385, HL.SW.v1.0.G015415,
HL.SW.v1.0.G015444, HL.SW.v1.0.G015638, HL.SW.v1.0.G015826, HL.SW.v1.0.G015871, HL.SW.v1.0.G015994, HL.SW.v1.0.G016101, HL.SW.v1.0.G016149, HL.SW.v1.0.G016244, HL.SW.v1.0.G016507, HL.SW.v1.0.G016609, HL.SW.v1.0.G017019, HL.SW.v1.0.G017059, HL.SW.v1.0.G017155, HL.SW.v1.0.G017631, HL.SW.v1.0.G017736, HL.SW.v1.0.G017776, HL.SW.v1.0.G017964, HL.SW.v1.0.G018124, HL.SW.v1.0.G018199, HL.SW.v1.0.G018377, HL.SW.v1.0.G018418, HL.SW.v1.0.G018451, HL.SW.v1.0.G018816, HL.SW.v1.0.G019135, HL.SW.v1.0.G019372,
HL.SW.v1.0.G019393, HL.SW.v1.0.G019405, HL.SW.v1.0.G019691, HL.SW.v1.0.G019832, HL.SW.v1.0.G019959, HL.SW.v1.0.G020141, HL.SW.v1.0.G020403, HL.SW.v1.0.G020606, HL.SW.v1.0.G020665, HL.SW.v1.0.G020695, HL.SW.v1.0.G020734, HL.SW.v1.0.G020977, HL.SW.v1.0.G021016, HL.SW.v1.0.G021171, HL.SW.v1.0.G021413, HL.SW.v1.0.G021559, HL.SW.v1.0.G021623, HL.SW.v1.0.G021667, HL.SW.v1.0.G021764, HL.SW.v1.0.G021953, HL.SW.v1.0.G021970, HL.SW.v1.0.G022100, HL.SW.v1.0.G022228, HL.SW.v1.0.G022262, HL.SW.v1.0.G022629,
HL.SW.v1.0.G022645, HL.SW.v1.0.G022684, HL.SW.v1.0.G022777, HL.SW.v1.0.G022805, HL.SW.v1.0.G022974, HL.SW.v1.0.G023242, HL.SW.v1.0.G023560, HL.SW.v1.0.G023564, HL.SW.v1.0.G023697, HL.SW.v1.0.G023929, HL.SW.v1.0.G023942, HL.SW.v1.0.G024047, HL.SW.v1.0.G024225, HL.SW.v1.0.G024226, HL.SW.v1.0.G024234, HL.SW.v1.0.G024297, HL.SW.v1.0.G024316, HL.SW.v1.0.G024543, HL.SW.v1.0.G024710, HL.SW.v1.0.G024740, HL.SW.v1.0.G025065, HL.SW.v1.0.G025148, HL.SW.v1.0.G025428, HL.SW.v1.0.G025721, HL.SW.v1.0.G025968,
HL.SW.v1.0.G026321, HL.SW.v1.0.G026330, HL.SW.v1.0.G026690, HL.SW.v1.0.G026767, HL.SW.v1.0.G027138, HL.SW.v1.0.G027200, HL.SW.v1.0.G027226, HL.SW.v1.0.G027237, HL.SW.v1.0.G027400, HL.SW.v1.0.G027564, HL.SW.v1.0.G027634, HL.SW.v1.0.G027835, HL.SW.v1.0.G027836, HL.SW.v1.0.G027877, HL.SW.v1.0.G027969, HL.SW.v1.0.G028308, HL.SW.v1.0.G028343, HL.SW.v1.0.G028360, HL.SW.v1.0.G028394, HL.SW.v1.0.G028395, HL.SW.v1.0.G028436, HL.SW.v1.0.G028548, HL.SW.v1.0.G028829, HL.SW.v1.0.G028956, HL.SW.v1.0.G028989,
HL.SW.v1.0.G029007, HL.SW.v1.0.G029418, HL.SW.v1.0.G029537, HL.SW.v1.0.G029864, HL.SW.v1.0.G029895, HL.SW.v1.0.G029906, HL.SW.v1.0.G029947, HL.SW.v1.0.G030030, HL.SW.v1.0.G030088, HL.SW.v1.0.G030201, HL.SW.v1.0.G030234, HL.SW.v1.0.G030348, HL.SW.v1.0.G030600, HL.SW.v1.0.G030653, HL.SW.v1.0.G030799, HL.SW.v1.0.G030877, HL.SW.v1.0.G030967, HL.SW.v1.0.G031368, HL.SW.v1.0.G031423, HL.SW.v1.0.G031499, HL.SW.v1.0.G031535, HL.SW.v1.0.G031536, HL.SW.v1.0.G031553, HL.SW.v1.0.G031720, HL.SW.v1.0.G031948,
HL.SW.v1.0.G032022, HL.SW.v1.0.G032050, HL.SW.v1.0.G032165, HL.SW.v1.0.G032227, HL.SW.v1.0.G032237, HL.SW.v1.0.G032238, HL.SW.v1.0.G032246, HL.SW.v1.0.G032308, HL.SW.v1.0.G032311, HL.SW.v1.0.G032335, HL.SW.v1.0.G032390, HL.SW.v1.0.G032563, HL.SW.v1.0.G032703, HL.SW.v1.0.G032758, HL.SW.v1.0.G032928, HL.SW.v1.0.G033178, HL.SW.v1.0.G033199, HL.SW.v1.0.G033401, HL.SW.v1.0.G033524, HL.SW.v1.0.G033563, HL.SW.v1.0.G033697, HL.SW.v1.0.G033789, HL.SW.v1.0.G033855, HL.SW.v1.0.G033927, HL.SW.v1.0.G034237,
HL.SW.v1.0.G034459, HL.SW.v1.0.G034775, HL.SW.v1.0.G034891, HL.SW.v1.0.G035224, HL.SW.v1.0.G035339, HL.SW.v1.0.G035343, HL.SW.v1.0.G035669, HL.SW.v1.0.G036205, HL.SW.v1.0.G036308, HL.SW.v1.0.G036327, HL.SW.v1.0.G036460, HL.SW.v1.0.G036659, HL.SW.v1.0.G036690, HL.SW.v1.0.G036691, HL.SW.v1.0.G036772, HL.SW.v1.0.G036938, HL.SW.v1.0.G036970, HL.SW.v1.0.G037314, HL.SW.v1.0.G037345, HL.SW.v1.0.G037385, HL.SW.v1.0.G037412, HL.SW.v1.0.G037445, HL.SW.v1.0.G037453, HL.SW.v1.0.G037602, HL.SW.v1.0.G038300,
HL.SW.v1.0.G038311, HL.SW.v1.0.G038476, HL.SW.v1.0.G038652, HL.SW.v1.0.G039038, HL.SW.v1.0.G039247, HL.SW.v1.0.G039256, HL.SW.v1.0.G039539, HL.SW.v1.0.G039562, HL.SW.v1.0.G039623, HL.SW.v1.0.G039633, HL.SW.v1.0.G039795, HL.SW.v1.0.G039877, HL.SW.v1.0.G040151, HL.SW.v1.0.G040354, HL.SW.v1.0.G040391, HL.SW.v1.0.G040472, HL.SW.v1.0.G040833, HL.SW.v1.0.G041092, HL.SW.v1.0.G041187, HL.SW.v1.0.G041214, HL.SW.v1.0.G041285, HL.SW.v1.0.G041290, HL.SW.v1.0.G041444, HL.SW.v1.0.G041553, HL.SW.v1.0.G041570,
HL.SW.v1.0.G041659, HL.SW.v1.0.G041742, HL.SW.v1.0.G041810, HL.SW.v1.0.G041850, HL.SW.v1.0.G041930, HL.SW.v1.0.G042078, HL.SW.v1.0.G042697, HL.SW.v1.0.G042742, HL.SW.v1.0.G042750, HL.SW.v1.0.G042763, HL.SW.v1.0.G042838, HL.SW.v1.0.G042846, HL.SW.v1.0.G042996, HL.SW.v1.0.G043107, HL.SW.v1.0.G043472, HL.SW.v1.0.G043676, HL.SW.v1.0.G043712, HL.SW.v1.0.G043870, HL.SW.v1.0.G044000, HL.SW.v1.0.G044038, HL.SW.v1.0.G044251, HL.SW.v1.0.G044413, HL.SW.v1.0.G044517, HL.SW.v1.0.G044566, HL.SW.v1.0.G044608,
HL.SW.v1.0.G044753, HL.SW.v1.0.G044847, HL.SW.v1.0.G044848, HL.SW.v1.0.G044886, HL.SW.v1.0.G044892, HL.SW.v1.0.G044967, HL.SW.v1.0.G044977, HL.SW.v1.0.G045051, HL.SW.v1.0.G045120, HL.SW.v1.0.G045341, HL.SW.v1.0.G045345, HL.SW.v1.0.G045628, HL.SW.v1.0.G046090, HL.SW.v1.0.G046250, HL.SW.v1.0.G046430, HL.SW.v1.0.G046597
